AGORA2 Blautia wexlerae ERR1022296, a genome-scale metabolic model of Blautia wexlerae ERR1022296: subsystems with one or two reactions

Fatty acid oxidation
1. Acetyl Coenzyme A Acp Transacylase (ACOATA), EC 2.3.1.38
   acyl carrier protein + Acetyl-CoA <=> Acetyl-ACP + CoA  (cytosol)
   Genes: unknown gene and ERR1022296.contigs.RAST.CDS.2350
2. Malonyl Coenzyme A-Acp Transacylase (MCOATA), EC 2.3.1.85
   acyl carrier protein + Malonyl-CoA <=> CoA + Malonyl-[acyl-carrier protein]  (cytosol)
   Genes: ERR1022296.contigs.RAST.CDS.2352

Glutathione metabolism
1. Alanyl Aminopeptidase (Cys-Gly) (AMPTASECG), EC 3.4.11.1, 3.4.11.2, 3.4.11.23, 3.4.13.-, 3.4.13.18
   L-cysteinylglycine + H2O => L-cysteine + Glycine  (cytosol)
   Genes: (ERR1022296.contigs.RAST.CDS.2474 or ERR1022296.contigs.RAST.CDS.455) or ERR1022296.contigs.RAST.CDS.374 or (ERR1022296.contigs.RAST.CDS.2507 or ERR1022296.contigs.RAST.CDS.2124)
2. Gamma-glutamyltransferase (GGTA), EC 2.3.2.2
   L-cysteinylglycine + L-glutamate => Reduced glutathione + H2O  (cytosol)

Benzoate degradation
1. 4-carboxymuconolactone decarboxylase (CMLDC), EC 4.1.1.44
   2-Carboxy-2,5-dihydro-5-oxofuran-2-acetate + H+ => 5-Oxo-4,5-dihydrofuran-2-acetate + CO2  (cytosol)
   Genes: ERR1022296.contigs.RAST.CDS.1148

Methane metabolism
1. Coenzyme B:coenzyme M:methanophenazine oxidoreductase (COBCOMOX), EC 1.8.98.1
   CoM-S-S-CoB + Dihydromethanophenazine <=> Coenzyme B + Coenzyme M + Methanophenazine  (cytosol)
   Genes: ERR1022296.contigs.RAST.CDS.2846 or ERR1022296.contigs.RAST.CDS.2845 or ERR1022296.contigs.RAST.CDS.2844

Nucleotide sugar metabolism
1. Glucose-1-Phosphate Thymidylyltransferase (G1PTT), EC 2.7.7.24
   dTTP + D-Glucose 1-phosphate + H+ => dTDP-glucose(2-) + Diphosphate  (cytosol)
   Genes: ERR1022296.contigs.RAST.CDS.2438
2. DTDPglucose 4, 6-Dehydratase (TDPGDH), EC 4.2.1.46
   dTDP-glucose(2-) => dTDP-4-dehydro-6-deoxy-alpha-D-glucose(2-) + H2O  (cytosol)
   Genes: ERR1022296.contigs.RAST.CDS.2439

Lipopolysaccharide biosynthesis
1. Glucosyltransferase IV, reversible (GLCTR4r), EC 2.4.1.-
   phosphate + Sucrose <=> D-Fructose + D-Glucose 1-phosphate  (cytosol)
   Genes: ERR1022296.contigs.RAST.CDS.2304
2. dTDP-4-dehydrorhamnose reductase, reversible (TDPDRRr), EC 1.1.1.133
   dTDP-4-dehydro-6-deoxy-L-mannose(2-) + H+ + NADPH <=> dTDP-L-rhamnose + NADP+  (cytosol)
   Genes: ERR1022296.contigs.RAST.CDS.2440

tRNA Charging
1. glutamyl-tRNA reductase (GLUTRR), EC 1.2.1.70
   L-Glutamyl-tRNA(Glu) + H+ + NADPH => L-Glutamate 1-semialdehyde + NADP+ + tRNA (Glu)  (cytosol)
   Genes: ERR1022296.contigs.RAST.CDS.2932
2. Glutamyl-tRNA synthetase (GLUTRS), EC 6.1.1.17
   ATP + L-glutamate + tRNA (Glu) => AMP + L-Glutamyl-tRNA(Glu) + Diphosphate  (cytosol)
   Genes: ERR1022296.contigs.RAST.CDS.2345

Tetrahydrobiopterin metabolism
1. GTP Cyclohydrolase I (GTPCI), EC 3.5.4.16
   GTP + H2O => 7,8-dihydroneopterin 3-triphosphate(4-) + Formate + H+  (cytosol)
   Genes: ERR1022296.contigs.RAST.CDS.2879

Squalene and cholesterol synthesis
1. Isopentenyl-Diphosphate D-Isomerase (IPDDI), EC 5.3.3.2
   Isopentenyl diphosphate <=> Dimethylallyl diphosphate  (cytosol)
   Genes: ERR1022296.contigs.RAST.CDS.595

Oxidative phosphorylation
1. Inorganic Diphosphatase (PPA), EC 3.6.1.1
   H2O + Diphosphate => H+ + 2 phosphate  (cytosol)
   Genes: ERR1022296.contigs.RAST.CDS.819

Selenoamino acid metabolism
1. Selenophosphate Synthase (SELNPS), EC 2.7.9.3
   ATP + H2O + Selenide => AMP + phosphate + Selenophosphate  (cytosol)
   Genes: ERR1022296.contigs.RAST.CDS.2419

ROS detoxification
1. hydrogen peroxide reductase (thioredoxin) (THIORDXi), EC 1.11.1.7
   Hydrogen peroxide + Reduced thioredoxin => 2 H2O + Oxidized thioredoxin  (cytosol)
   Genes: ERR1022296.contigs.RAST.CDS.105 or ERR1022296.contigs.RAST.CDS.1795 or ERR1022296.contigs.RAST.CDS.12 or ERR1022296.contigs.RAST.CDS.1116 or ERR1022296.contigs.RAST.CDS.3459 or ERR1022296.contigs.RAST.CDS.3406